Ascorbate and aldarate metabolism - Pantoea stewartii subsp. stewartii
KEGG pathway pstw00053
Organism: Pantoea stewartii subsp. stewartii (Prokaryotes > Bacteria > Enterobacteria > Pantoea)
Derived from the reference map by orthology, which does not show that the pathway is active here.
Class: Metabolism > Carbohydrate metabolism

[UDP-GlcA/GalA biosynthesis, UDP-Glc => UDP-GlcA => UDP-GalA (module M00999, complete in this genome)]
1) UDP-glucose => UDP-glucuronate. UDP-glucose + H2O + 2 NAD+ <=> UDP-glucuronate + 2 NADH + 2 H+ (R00286, EC 1.1.1.22). Catalysed by UDPglucose 6-dehydrogenase: DSJ_14720.
2) UDP-glucuronate <=> UDP-D-galacturonate (R01385, EC 5.1.3.6). Catalysed by UDP-glucuronate 4-epimerase: DSJ_14715.

[Ascorbate degradation, ascorbate => D-xylulose-5P (module M00550, partly present)]
1) Ascorbate => L-Ascorbate 6-phosphate. Protein N(pi)-phospho-L-histidine + Ascorbate <=> Protein histidine + L-Ascorbate 6-phosphate (R07671, EC 2.7.1.194). Catalysed by ascorbate PTS system EIIA or EIIAB component: DSJ_13680; ascorbate PTS system EIIB component: DSJ_04595; ascorbate PTS system EIIC component: DSJ_04590, DSJ_13665.
2) L-Ascorbate 6-phosphate => 3-Dehydro-L-gulonate 6-phosphate. Reaction R07677. No gene is listed for this step.
3) 3-Dehydro-L-gulonate 6-phosphate => L-Xylulose 5-phosphate. 3-Dehydro-L-gulonate 6-phosphate + H+ <=> L-Xylulose 5-phosphate + CO2 (R07125, EC 4.1.1.85). Catalysed by 3-dehydro-L-gulonate-6-phosphate decarboxylase: sgbH (DSJ_03430).
4) L-Xylulose 5-phosphate => L-Ribulose 5-phosphate. L-Ribulose 5-phosphate <=> L-Xylulose 5-phosphate (R03244, EC 5.1.3.22). Catalysed by L-ribulose-5-phosphate 3-epimerase: DSJ_03435.
5) L-Ribulose 5-phosphate <=> D-Xylulose 5-phosphate (R05850, EC 5.1.3.4). Catalysed by L-ribulose-5-phosphate 4-epimerase: DSJ_03440, DSJ_14445.

[Further reactions]
* L-Gulonate <=> L-Gulono-1,4-lactone. L-Gulono-1,4-lactone + H2O <=> L-Gulonate (R02933, EC 3.1.1.17). Catalysed by gluconolactonase: DSJ_03405.
* D-Glucuronolactone <=> D-Glucarate. D-Glucuronolactone + NAD+ + 2 H2O <=> D-Glucarate + NADH + H+ (R02957, EC 1.2.1.3). Catalysed by aldehyde dehydrogenase (NAD+): DSJ_11560.
* 2,5-Dioxopentanoate <=> 2-Oxoglutarate. 2,5-Dioxopentanoate + NADP+ + H2O <=> 2-Oxoglutarate + NADPH + H+ (R00264, EC 1.2.1.3). Catalysed by aldehyde dehydrogenase (NAD+): DSJ_11560.
* 5-Dehydro-4-deoxy-D-glucarate <=> 2-Hydroxy-3-oxopropanoate + Pyruvate. 5-Dehydro-4-deoxy-D-glucarate <=> Pyruvate + 2-Hydroxy-3-oxopropanoate (R02754, EC 4.1.2.20). Catalysed by 2-dehydro-3-deoxyglucarate aldolase: DSJ_05095.
* 2-Hydroxy-3-oxopropanoate + Pyruvate <=> 2-Dehydro-3-deoxy-D-glucarate (R03277, EC 4.1.2.20). Catalysed by 2-dehydro-3-deoxyglucarate aldolase: DSJ_05095.
* L-Galactonate => D-Tagaturonate. L-Galactonate + NAD+ <=> D-Tagaturonate + NADH + H+ (R12146, EC 1.1.1.414). Catalysed by L-galactonate 5-dehydrogenase: DSJ_01705.
* L-Arabinono-1,4-lactone <=> L-Arabinonate. L-Arabinono-1,4-lactone + H2O <=> L-Arabinonate (R02526, EC 3.1.1.15). Catalysed by L-arabinonolactonase: DSJ_03695.
* 3-Dehydro-L-gulonate <=> (4R,5S)-4,5,6-Trihydroxy-2,3-dioxohexanoate. 3-Dehydro-L-gulonate + NAD+ <=> (4R,5S)-4,5,6-Trihydroxy-2,3-dioxohexanoate + NADH + H+ (R02637, EC 1.1.1.130). Catalysed by 3-dehydro-L-gulonate 2-dehydrogenase: DSJ_03410.
* 3-Dehydro-L-gulonate <=> (4R,5S)-4,5,6-Trihydroxy-2,3-dioxohexanoate. 3-Dehydro-L-gulonate + NADP+ <=> (4R,5S)-4,5,6-Trihydroxy-2,3-dioxohexanoate + NADPH + H+ (R02639, EC 1.1.1.130). Catalysed by 3-dehydro-L-gulonate 2-dehydrogenase: DSJ_03410.
* D-Galactarate <=> 5-Dehydro-4-deoxy-D-glucarate. D-Galactarate <=> 5-Dehydro-4-deoxy-D-glucarate + H2O (R05608, EC 4.2.1.42). Catalysed by galactarate dehydratase: DSJ_05080.
* 3-Dehydro-L-gulonate => 3-Dehydro-L-gulonate 6-phosphate. 3-Dehydro-L-gulonate + ATP <=> 3-Dehydro-L-gulonate 6-phosphate + ADP (R07127, EC 2.7.1.53). Catalysed by L-xylulokinase: DSJ_03425.

[Modules complete in this genome]
* UDP-GlcA/GalA biosynthesis, UDP-Glc => UDP-GlcA => UDP-GalA (M00999)
